A KEGG organism pathway
Organism: Achromobacter xylosoxidans A8 (Prokaryotes > Bacteria > Betaproteobacteria > Achromobacter)
Projected from a reference pathway through KEGG orthologs, so not all of it need apply to this organism.

Reaction sequence 1:
Step 1: Pyruvate + Thiamin diphosphate => 2-(alpha-Hydroxyethyl)thiamine diphosphate. Pyruvate + Thiamin diphosphate <=> 2-(alpha-Hydroxyethyl)thiamine diphosphate + CO2 (R00014, EC 1.2.4.1). Catalysed by pyruvate dehydrogenase E1 component: aceE1 (AXYL_01638), aceE2 (AXYL_02392), aceE3 (AXYL_02721).
Step 2: 2-(alpha-Hydroxyethyl)thiamine diphosphate + Enzyme N6-(lipoyl)lysine <=> [Dihydrolipoyllysine-residue acetyltransferase] S-acetyldihydrolipoyllysine + Thiamin diphosphate (R03270, EC 1.2.4.1). Catalysed by pyruvate dehydrogenase E1 component: aceE1, aceE2, aceE3.
Step 3: [Dihydrolipoyllysine-residue acetyltransferase] S-acetyldihydrolipoyllysine => Acetyl-CoA + Enzyme N6-(dihydrolipoyl)lysine. Acetyl-CoA + Enzyme N6-(dihydrolipoyl)lysine <=> CoA + [Dihydrolipoyllysine-residue acetyltransferase] S-acetyldihydrolipoyllysine (R02569, EC 2.3.1.12). Catalysed by pyruvate dehydrogenase E2 component (dihydrolipoyllysine-residue acetyltransferase): aceF (AXYL_02722), pdhC (AXYL_04898), AXYL_05934.
- Alternative to steps 1-3: Pyruvate => Acetyl-CoA. Pyruvate + CoA + NAD+ <=> Acetyl-CoA + CO2 + NADH + H+ (R00209, EC 1.2.1.104). Catalysed by pyruvate dehydrogenase E1 component: aceE1, aceE2, aceE3; dihydrolipoyl dehydrogenase: lpdA1 (AXYL_01647), lpdA2 (AXYL_02632), lpdA3 (AXYL_02723), AXYL_03404, lpdA4 (AXYL_04890), lpdA5 (AXYL_05935); pyruvate dehydrogenase E2 component (dihydrolipoyllysine-residue acetyltransferase): aceF, pdhC, AXYL_05934.
Step 4: Enzyme N6-(dihydrolipoyl)lysine <=> Enzyme N6-(lipoyl)lysine. Enzyme N6-(dihydrolipoyl)lysine + NAD+ <=> Enzyme N6-(lipoyl)lysine + NADH + H+ (R07618, EC 1.8.1.4). Catalysed by dihydrolipoyl dehydrogenase: lpdA1, lpdA2, lpdA3, AXYL_03404, lpdA4, lpdA5.

Reaction sequence 2:
Step 1: Octanoyl-[acp] => [Lipoyl-carrier protein E2]-N6-octanoyl-L-lysine. Octanoyl-[acp] + Lipoyl-carrier protein E2 <=> [Lipoyl-carrier protein E2]-N6-octanoyl-L-lysine + Acyl-carrier protein (R12427, EC 2.3.1.181). Catalysed by lipoyl(octanoyl) transferase: lipB (AXYL_06266).
Step 2: [Lipoyl-carrier protein E2]-N6-octanoyl-L-lysine => Enzyme N6-(dihydrolipoyl)lysine. [Lipoyl-carrier protein E2]-N6-octanoyl-L-lysine + [Fe-S] cluster scaffold protein carrying a [4Fe-4S]2+ cluster + 2 S-Adenosyl-L-methionine + 2 Reduced [2Fe-2S] ferredoxin + 8 H+ <=> Enzyme N6-(dihydrolipoyl)lysine + [Fe-S] cluster scaffold protein + 2 Hydrogen sulfide + 4 Fe2+ + 2 L-Methionine + 2 5'-Deoxyadenosine + 2 Oxidized [2Fe-2S] ferredoxin (R12423, EC 2.8.1.8). Catalysed by lipoyl synthase: lipA (AXYL_06263).
Step 3: From the substrate of step 1: Octanoyl-[acp] => [Glycine cleavage system H]-N6-octanoyl-L-lysine. Octanoyl-[acp] + Glycine cleavage system H <=> [Glycine cleavage system H]-N6-octanoyl-L-lysine + Acyl-carrier protein (R12428, EC 2.3.1.181). Catalysed by lipoyl(octanoyl) transferase: lipB.
Step 4: [Glycine cleavage system H]-N6-octanoyl-L-lysine => Dihydrolipoylprotein. [Glycine cleavage system H]-N6-octanoyl-L-lysine + [Fe-S] cluster scaffold protein carrying a [4Fe-4S]2+ cluster + 2 S-Adenosyl-L-methionine + 2 Reduced [2Fe-2S] ferredoxin + 8 H+ <=> Dihydrolipoylprotein + [Fe-S] cluster scaffold protein + 2 Hydrogen sulfide + 4 Fe2+ + 2 L-Methionine + 2 5'-Deoxyadenosine + 2 Oxidized [2Fe-2S] ferredoxin (R12424, EC 2.8.1.8). Catalysed by lipoyl synthase: lipA.

Reaction sequence 3:
Step 1: Glycine + Lipoylprotein <=> [Protein]-S8-aminomethyldihydrolipoyllysine + CO2 (R03425, EC 1.4.4.2). Catalysed by glycine cleavage system P protein (glycine dehydrogenase): gcvP (AXYL_05634).
Step 2: [Protein]-S8-aminomethyldihydrolipoyllysine + Tetrahydrofolate <=> Dihydrolipoylprotein + 5,10-Methylenetetrahydrofolate + Ammonia (R04125, EC 2.1.2.10). Catalysed by glycine cleavage system T protein (aminomethyltransferase): gcvT (AXYL_05636).
Step 3: Dihydrolipoylprotein <=> Lipoylprotein. Dihydrolipoylprotein + NAD+ <=> Lipoylprotein + NADH + H+ (R03815, EC 1.8.1.4). Catalysed by dihydrolipoyl dehydrogenase: lpdA1, lpdA2, lpdA3, AXYL_03404, lpdA4, lpdA5.
Step 4: From the substrate of step 2: Glycine + Tetrahydrofolate => Ammonia + 5,10-Methylenetetrahydrofolate. Glycine + Tetrahydrofolate + NAD+ <=> 5,10-Methylenetetrahydrofolate + Ammonia + CO2 + NADH + H+ (R01221, EC 1.4.1.27). Catalysed by glycine cleavage system P protein (glycine dehydrogenase): gcvP; dihydrolipoyl dehydrogenase: lpdA1, lpdA2, lpdA3, AXYL_03404, lpdA4, lpdA5; glycine cleavage system T protein (aminomethyltransferase): gcvT; glycine cleavage system H protein: gcvH (AXYL_05635).

Further reactions:
- Links Enzyme N6-(dihydrolipoyl)lysine + 2-Methylpropanoyl-CoA and [Dihydrolipoyllysine-residue (2-methylpropanoyl)transferase] S-(2-methylpropanoyl)dihydrolipoyllysine. 2-Methylpropanoyl-CoA + Enzyme N6-(dihydrolipoyl)lysine <=> CoA + [Dihydrolipoyllysine-residue (2-methylpropanoyl)transferase] S-(2-methylpropanoyl)dihydrolipoyllysine (R02662, EC 2.3.1.168). Catalysed by 2-oxoisovalerate dehydrogenase E2 component (dihydrolipoyl transacylase): bkdB (AXYL_02631).
- Links Enzyme N6-(dihydrolipoyl)lysine + (S)-2-Methylbutanoyl-CoA and [Dihydrolipoyllysine-residue (2-methylpropanoyl)transferase] S-(2-methylbutanoyl)dihydrolipoyllysine. (S)-2-Methylbutanoyl-CoA + Enzyme N6-(dihydrolipoyl)lysine <=> CoA + [Dihydrolipoyllysine-residue (2-methylpropanoyl)transferase] S-(2-methylbutanoyl)dihydrolipoyllysine (R03174, EC 2.3.1.168). Catalysed by 2-oxoisovalerate dehydrogenase E2 component (dihydrolipoyl transacylase): bkdB.
- Links Enzyme N6-(dihydrolipoyl)lysine + 3-Methylbutanoyl-CoA and [Dihydrolipoyllysine-residue (2-methylpropanoyl)transferase] S-(3-methylbutanoyl)dihydrolipoyllysine. 3-Methylbutanoyl-CoA + Enzyme N6-(dihydrolipoyl)lysine <=> CoA + [Dihydrolipoyllysine-residue (2-methylpropanoyl)transferase] S-(3-methylbutanoyl)dihydrolipoyllysine (R04097, EC 2.3.1.168). Catalysed by 2-oxoisovalerate dehydrogenase E2 component (dihydrolipoyl transacylase): bkdB.
- 2-Oxoglutarate + Thiamin diphosphate => 3-Carboxy-1-hydroxypropyl-ThPP. 2-Oxoglutarate + Thiamin diphosphate <=> 3-Carboxy-1-hydroxypropyl-ThPP + CO2 (R00621, EC 1.2.4.2). Catalysed by 2-oxoglutarate dehydrogenase E1 component: sucA (AXYL_01645).
- 3-Carboxy-1-hydroxypropyl-ThPP + Enzyme N6-(lipoyl)lysine <=> [Dihydrolipoyllysine-residue succinyltransferase] S-succinyldihydrolipoyllysine + Thiamin diphosphate (R03316, EC 1.2.4.2). Catalysed by 2-oxoglutarate dehydrogenase E1 component: sucA.
- Links Thiamin diphosphate + 3-Methyl-2-oxobutanoic acid and 2-Methyl-1-hydroxypropyl-ThPP. 3-Methyl-2-oxobutanoic acid + Thiamin diphosphate <=> 2-Methyl-1-hydroxypropyl-ThPP + CO2 (R07599, EC 1.2.4.4). Catalysed by 2-oxoisovalerate dehydrogenase E1 component subunit alpha: AXYL_02629; 2-oxoisovalerate dehydrogenase E1 component subunit beta: bkdA (AXYL_02630); 2-oxoisovalerate dehydrogenase E1 component: AXYL_01406, AXYL_05932.
- Links 2-Methyl-1-hydroxypropyl-ThPP + Enzyme N6-(lipoyl)lysine and Thiamin diphosphate + [Dihydrolipoyllysine-residue (2-methylpropanoyl)transferase] S-(2-methylpropanoyl)dihydrolipoyllysine. 2-Methyl-1-hydroxypropyl-ThPP + Enzyme N6-(lipoyl)lysine <=> [Dihydrolipoyllysine-residue (2-methylpropanoyl)transferase] S-(2-methylpropanoyl)dihydrolipoyllysine + Thiamin diphosphate (R07600, EC 1.2.4.4). Catalysed by 2-oxoisovalerate dehydrogenase E1 component subunit alpha: AXYL_02629; 2-oxoisovalerate dehydrogenase E1 component subunit beta: bkdA; 2-oxoisovalerate dehydrogenase E1 component: AXYL_01406, AXYL_05932.
- Links Thiamin diphosphate + 4-Methyl-2-oxopentanoate and 3-Methyl-1-hydroxybutyl-ThPP. 4-Methyl-2-oxopentanoate + Thiamin diphosphate <=> 3-Methyl-1-hydroxybutyl-ThPP + CO2 (R07601, EC 1.2.4.4). Catalysed by 2-oxoisovalerate dehydrogenase E1 component subunit alpha: AXYL_02629; 2-oxoisovalerate dehydrogenase E1 component subunit beta: bkdA; 2-oxoisovalerate dehydrogenase E1 component: AXYL_01406, AXYL_05932.
- Links 3-Methyl-1-hydroxybutyl-ThPP + Enzyme N6-(lipoyl)lysine and Thiamin diphosphate + [Dihydrolipoyllysine-residue (2-methylpropanoyl)transferase] S-(3-methylbutanoyl)dihydrolipoyllysine. 3-Methyl-1-hydroxybutyl-ThPP + Enzyme N6-(lipoyl)lysine <=> [Dihydrolipoyllysine-residue (2-methylpropanoyl)transferase] S-(3-methylbutanoyl)dihydrolipoyllysine + Thiamin diphosphate (R07602, EC 1.2.4.4). Catalysed by 2-oxoisovalerate dehydrogenase E1 component subunit alpha: AXYL_02629; 2-oxoisovalerate dehydrogenase E1 component subunit beta: bkdA; 2-oxoisovalerate dehydrogenase E1 component: AXYL_01406, AXYL_05932.
- Links Thiamin diphosphate + (S)-3-Methyl-2-oxopentanoic acid and 2-Methyl-1-hydroxybutyl-ThPP. (S)-3-Methyl-2-oxopentanoic acid + Thiamin diphosphate <=> 2-Methyl-1-hydroxybutyl-ThPP + CO2 (R07603, EC 1.2.4.4). Catalysed by 2-oxoisovalerate dehydrogenase E1 component subunit alpha: AXYL_02629; 2-oxoisovalerate dehydrogenase E1 component subunit beta: bkdA; 2-oxoisovalerate dehydrogenase E1 component: AXYL_01406, AXYL_05932.
- Links 2-Methyl-1-hydroxybutyl-ThPP + Enzyme N6-(lipoyl)lysine and Thiamin diphosphate + [Dihydrolipoyllysine-residue (2-methylpropanoyl)transferase] S-(2-methylbutanoyl)dihydrolipoyllysine. 2-Methyl-1-hydroxybutyl-ThPP + Enzyme N6-(lipoyl)lysine <=> [Dihydrolipoyllysine-residue (2-methylpropanoyl)transferase] S-(2-methylbutanoyl)dihydrolipoyllysine + Thiamin diphosphate (R07604, EC 1.2.4.4). Catalysed by 2-oxoisovalerate dehydrogenase E1 component subunit alpha: AXYL_02629; 2-oxoisovalerate dehydrogenase E1 component subunit beta: bkdA; 2-oxoisovalerate dehydrogenase E1 component: AXYL_01406, AXYL_05932.
- [Dihydrolipoyllysine-residue succinyltransferase] S-glutaryldihydrolipoyllysine => Enzyme N6-(dihydrolipoyl)lysine + Glutaryl-CoA. Glutaryl-CoA + Enzyme N6-(dihydrolipoyl)lysine <=> CoA + [Dihydrolipoyllysine-residue succinyltransferase] S-glutaryldihydrolipoyllysine (R02571, EC 2.3.1.61). Catalysed by 2-oxoglutarate dehydrogenase E2 component (dihydrolipoamide succinyltransferase): sucB (AXYL_01646).
- [Dihydrolipoyllysine-residue succinyltransferase] S-succinyldihydrolipoyllysine => Succinyl-CoA + Enzyme N6-(dihydrolipoyl)lysine. Succinyl-CoA + Enzyme N6-(dihydrolipoyl)lysine <=> CoA + [Dihydrolipoyllysine-residue succinyltransferase] S-succinyldihydrolipoyllysine (R02570, EC 2.3.1.61). Catalysed by 2-oxoglutarate dehydrogenase E2 component (dihydrolipoamide succinyltransferase): sucB.
- (R)-Lipoate => Lipoyl-AMP. ATP + (R)-Lipoate <=> Diphosphate + Lipoyl-AMP (R07770, EC 6.3.1.20). Catalysed by lipoate---protein ligase: AXYL_02860.
- Octanoic acid => [Lipoyl-carrier protein E2]-N6-octanoyl-L-lysine. ATP + Octanoic acid + Lipoyl-carrier protein E2 <=> [Lipoyl-carrier protein E2]-N6-octanoyl-L-lysine + AMP + Diphosphate (R12429, EC 6.3.1.20). Catalysed by lipoate---protein ligase: AXYL_02860.
- (R)-Lipoate => Lipoylprotein. ATP + (R)-Lipoate + Glycine cleavage system H <=> Lipoylprotein + AMP + Diphosphate (R12433, EC 6.3.1.20). Catalysed by lipoate---protein ligase: AXYL_02860.
- Dihydrolipoate => Dihydrolipoyl-AMP. ATP + Dihydrolipoate <=> Dihydrolipoyl-AMP + Diphosphate (R12434). Catalysed by lipoate---protein ligase: AXYL_02860.
- (R)-Lipoate => Enzyme N6-(lipoyl)lysine. ATP + (R)-Lipoate + Lipoyl-carrier protein E2 <=> Enzyme N6-(lipoyl)lysine + AMP + Diphosphate (R12449, EC 6.3.1.20). Catalysed by lipoate---protein ligase: AXYL_02860.

This pathway is Lipoic acid metabolism - Achromobacter xylosoxidans A8.
KEGG pathway axy00785
Class: Metabolism > Metabolism of cofactors and vitamins

Modules complete in this genome:
- Glycine cleavage system (M00621)
- Pyruvate oxidation, pyruvate => acetyl-CoA (M00307)
- Lipoic acid biosynthesis, plants and bacteria, octanoyl-ACP => dihydrolipoyl-E2/H (M00881)
